Lipoprotein biosynthesis (signal peptide cleavage) in Modicisalibacter muralis

Class: Protein modification. Proteins placed by automatic annotation (unreviewed entries).

Other members. Genes: lspA (SAMN05661010_03395, A0A1G9QM58)
